O-Antigen repeat unit biosynthesis - Synechococcus sp. CB0101
KEGG pathway sync00542
Organism: Synechococcus sp. CB0101 (Prokaryotes > Bacteria > Cyanobacteriota > Synechococcus)
Derived from the reference map by orthology, which does not show that the pathway is active here.
Class: Metabolism > Glycan biosynthesis and metabolism

Genes:
- CB0101_09750: undecaprenyl/decaprenyl-phosphate alpha-N-acetylglucosaminyl 1-phosphate transferase [K02851; EC 2.7.8.33, 2.7.8.35]
